7,8-dihydroneopterin triphosphate biosynthesis in Brevundimonas subvibrioides ATCC 15264

Class: Cofactor biosynthesis. Proteins placed by automatic annotation (unreviewed entries).

Sub-pathway: 7,8-dihydroneopterin triphosphate from GTP
Step 1 of 1: GTP cyclohydrolase I (EC 3.5.4.16). Genes: folE (Bresu_1686, D9QH31)
  GTP + H2O = 7,8-dihydroneopterin 3'-triphosphate + formate + H(+) [RHEA:17473]
